Gorai.011G095900 targets
Gossypium raimondii, PlantRegMap

Method: promoter scan with the factor's binding motif, no further support

Genes with the motif in their promoter (406):
Gorai.002G129200, Gorai.001G185000, Gorai.009G049300, Gorai.006G213900, Gorai.009G293400, Gorai.006G001100, Gorai.001G152800, Gorai.010G221300, Gorai.009G450000, Gorai.005G084100, Gorai.012G096200, Gorai.013G076800, Gorai.006G138000, Gorai.005G040200, Gorai.010G145500, Gorai.001G000800, Gorai.010G132300, Gorai.005G163800, Gorai.011G191700, Gorai.007G156100, Gorai.008G005800, Gorai.009G144000, Gorai.011G190300, Gorai.007G329900, Gorai.007G047200,
Gorai.011G210700, Gorai.013G118200, Gorai.006G237800, Gorai.011G138900, Gorai.008G279100, Gorai.003G177800, Gorai.007G060900, Gorai.006G259600, Gorai.007G219300, Gorai.001G180800, Gorai.007G024600, Gorai.003G118600, Gorai.001G183200, Gorai.005G179000, Gorai.005G101900, Gorai.009G350400, Gorai.004G176000, Gorai.013G140000, Gorai.010G234500, Gorai.013G214600, Gorai.005G018300, Gorai.006G156500, Gorai.011G210800, Gorai.007G037500, Gorai.011G170600,
Gorai.008G078800, Gorai.007G119700, Gorai.007G298300, Gorai.007G175400, Gorai.007G320500, Gorai.009G262400, Gorai.011G107000, Gorai.013G073100, Gorai.007G098800, Gorai.001G078900, Gorai.006G173800, Gorai.006G075100, Gorai.013G060300, Gorai.012G108100, Gorai.008G110200, Gorai.011G279300, Gorai.006G157000, Gorai.007G106000, Gorai.007G330400, Gorai.006G166200, Gorai.001G228700, Gorai.005G018700, Gorai.011G011400, Gorai.004G054600, Gorai.002G193200,
Gorai.001G113600, Gorai.010G222800, Gorai.004G094300, Gorai.002G254600, Gorai.003G115000, Gorai.002G141900, Gorai.009G270100, Gorai.002G247200, Gorai.009G135600, Gorai.003G123800, Gorai.011G049100, Gorai.002G258300, Gorai.004G034700, Gorai.013G080200, Gorai.011G133800, Gorai.006G058900, Gorai.008G038700, Gorai.008G297000, Gorai.003G078600, Gorai.008G244000, Gorai.009G074700, Gorai.001G091600, Gorai.007G286600, Gorai.002G228500, Gorai.007G099100,
Gorai.007G087200, Gorai.004G091600, Gorai.008G172900, Gorai.011G232800, Gorai.009G060500, Gorai.002G142800, Gorai.007G175700, Gorai.002G068300, Gorai.010G048200, Gorai.010G141200, Gorai.010G103500, Gorai.007G333600, Gorai.010G240600, Gorai.005G210200, Gorai.001G196900, Gorai.001G053200, Gorai.006G115800, Gorai.013G167900, Gorai.007G176700, Gorai.011G252700, Gorai.006G017100, Gorai.012G174400, Gorai.011G126000, Gorai.009G163500, Gorai.007G197100,
Gorai.009G312600, Gorai.009G193500, Gorai.006G166100, Gorai.002G138600, Gorai.010G146500, Gorai.006G142100, Gorai.010G161900, Gorai.011G143300, Gorai.006G150500, Gorai.001G084600, Gorai.010G209200, Gorai.001G032300, Gorai.008G201100, Gorai.002G106700, Gorai.009G157100, Gorai.006G182600, Gorai.009G437400, Gorai.009G141700, Gorai.006G270600, Gorai.011G129300, Gorai.001G074200, Gorai.001G063100, Gorai.007G253300, Gorai.005G108200, Gorai.011G226900,
Gorai.006G042500, Gorai.003G186800, Gorai.012G124600, Gorai.011G198600, Gorai.002G186100, Gorai.002G253500, Gorai.013G120600, Gorai.008G173700, Gorai.003G053800, Gorai.011G283500, Gorai.002G247100, Gorai.007G014200, Gorai.010G162300, Gorai.008G255500, Gorai.001G127200, Gorai.009G284100, Gorai.012G066300, Gorai.005G218500, Gorai.001G113000, Gorai.005G117900, Gorai.001G226100, Gorai.002G012700, Gorai.010G101200, Gorai.002G114800, Gorai.010G124400,
Gorai.013G190700, Gorai.013G162000, Gorai.002G228800, Gorai.008G037400, Gorai.010G028900, Gorai.013G224100, Gorai.006G182300, Gorai.010G104900, Gorai.002G038200, Gorai.012G091100, Gorai.001G031100, Gorai.008G079300, Gorai.007G124900, Gorai.012G073400, Gorai.008G234900, Gorai.008G053800, Gorai.007G129700, Gorai.001G013000, Gorai.003G129000, Gorai.004G062000, Gorai.008G017100, Gorai.009G003800, Gorai.012G061500, Gorai.009G409900, Gorai.012G066900,
Gorai.008G244200, Gorai.007G082900, Gorai.007G187400, Gorai.007G349800, Gorai.005G145300, Gorai.004G248700, Gorai.007G051900, Gorai.007G194000, Gorai.003G110900, Gorai.008G072900, Gorai.008G239900, Gorai.011G102400, Gorai.009G394100, Gorai.008G049800, Gorai.009G397400, Gorai.007G080800, Gorai.013G031800, Gorai.008G043900, Gorai.013G068500, Gorai.009G323500, Gorai.009G042600, Gorai.013G131700, Gorai.012G076300, Gorai.011G252800, Gorai.009G008500,
Gorai.007G289500, Gorai.012G036900, Gorai.002G141800, Gorai.007G037400, Gorai.007G080900, Gorai.009G448600, Gorai.002G243600, Gorai.004G115000, Gorai.007G289000, Gorai.005G020100, Gorai.011G258000, Gorai.009G004100, Gorai.013G042400, Gorai.003G025200, Gorai.007G022400, Gorai.009G379200, Gorai.009G071900, Gorai.001G252600, Gorai.008G142800, Gorai.009G338800, Gorai.005G187000, Gorai.005G135700, Gorai.005G226400, Gorai.009G131000, Gorai.008G175900,
Gorai.003G091800, Gorai.005G073200, Gorai.010G210300, Gorai.009G427200, Gorai.007G291700, Gorai.009G330300, Gorai.004G230300, Gorai.006G055300, Gorai.013G271500, Gorai.010G089100, Gorai.004G089900, Gorai.010G088500, Gorai.008G284200, Gorai.007G330200, Gorai.001G194500, Gorai.011G167900, Gorai.002G218400, Gorai.006G175400, Gorai.009G187600, Gorai.009G093800, Gorai.010G019900, Gorai.009G135000, Gorai.009G123400, Gorai.011G274900, Gorai.011G200000,
Gorai.009G325100, Gorai.007G246400, Gorai.007G290400, Gorai.002G163900, Gorai.010G252600, Gorai.010G153800, Gorai.002G023100, Gorai.004G022000, Gorai.005G223700, Gorai.004G011600, Gorai.002G153800, Gorai.004G046200, Gorai.009G170900, Gorai.012G025500, Gorai.004G106800, Gorai.005G130600, Gorai.N004800, Gorai.005G018200, Gorai.011G227800, Gorai.001G057500, Gorai.010G214100, Gorai.012G154600, Gorai.012G086400, Gorai.011G125000, Gorai.007G075100,
Gorai.002G182300, Gorai.011G045900, Gorai.011G234400, Gorai.006G106600, Gorai.008G117800, Gorai.001G085300, Gorai.002G181800, Gorai.010G162000, Gorai.009G036000, Gorai.011G194000, Gorai.013G185000, Gorai.001G011500, Gorai.010G019800, Gorai.005G071500, Gorai.011G039700, Gorai.007G107200, Gorai.006G122700, Gorai.010G061300, Gorai.005G006600, Gorai.011G166500, Gorai.004G203600, Gorai.011G135700, Gorai.007G366900, Gorai.005G166000, Gorai.009G217300,
Gorai.012G104800, Gorai.011G128000, Gorai.009G087000, Gorai.005G190500, Gorai.013G095700, Gorai.012G087300, Gorai.001G266800, Gorai.007G195100, Gorai.012G133400, Gorai.007G057300, Gorai.007G106700, Gorai.004G034000, Gorai.013G214900, Gorai.013G088200, Gorai.009G168700, Gorai.009G152700, Gorai.010G054700, Gorai.004G266500, Gorai.010G129400, Gorai.008G297100, Gorai.003G140200, Gorai.010G177500, Gorai.002G114300, Gorai.011G256200, Gorai.004G102400,
Gorai.002G101800, Gorai.004G148200, Gorai.002G200400, Gorai.006G121700, Gorai.010G223000, Gorai.008G076600, Gorai.004G256600, Gorai.005G110600, Gorai.002G040500, Gorai.009G107500, Gorai.005G023000, Gorai.005G076300, Gorai.002G013200, Gorai.009G066200, Gorai.004G209500, Gorai.007G246900, Gorai.008G284300, Gorai.005G252000, Gorai.006G164800, Gorai.010G214600, Gorai.009G394600, Gorai.006G030200, Gorai.009G100000, Gorai.009G147600, Gorai.002G091900,
Gorai.001G127300, Gorai.001G219600, Gorai.004G116400, Gorai.003G089600, Gorai.004G182400, Gorai.011G010400, Gorai.002G237500, Gorai.011G123700, Gorai.010G108600, Gorai.005G180200, Gorai.007G241000, Gorai.003G137400, Gorai.008G200700, Gorai.007G124000, Gorai.013G060600, Gorai.008G207600, Gorai.007G298200, Gorai.010G010000, Gorai.006G015000, Gorai.003G055900, Gorai.011G161600, Gorai.011G221100, Gorai.009G098000, Gorai.013G179900, Gorai.001G117100,
Gorai.007G011500, Gorai.007G175800, Gorai.007G186200, Gorai.009G180200, Gorai.005G009700, Gorai.010G234600
